# Protein biosynthesis > organelle machinery > plastidial ribosome > large ribosomal subunit proteome > component psRPL3

Organism: Pisum sativum
Source: MapMan bin assignment (PLAZA 5.0)

Genes assigned to this bin (1):
- Psat5g001240

Identifier: 17.7.2.1.3
Parent bin: Protein biosynthesis > organelle machinery > plastidial ribosome > large ribosomal subunit proteome
